# Pentose phosphate pathway - Maize bushy stunt phytoplasma
KEGG pathway mbp00030
Organism: Maize bushy stunt phytoplasma (Prokaryotes > Bacteria > Mycoplasmatota > Phytoplasma)
Derived from the reference map by orthology, which does not show that the pathway is active here.
Class: Metabolism > Carbohydrate metabolism

The pentose phosphate pathway is a process of glucose turnover that produces NADPH as reducing equivalents and pentoses as essential parts of nucleotides. There are two different phases in the pathway. One is irreversible oxidative phase in which glucose-6P is converted to ribulose-5P by oxidative decarboxylation, and NADPH is generated. The other is reversible non-oxidative phase in which phosphorylated sugars are interconverted to generate xylulose-5P, ribulose-5P, and ribose-5P. Phosphoribosyl pyrophosphate (PRPP) formed from ribose-5P is an activated compound used in the biosynthesis of histidine and purine/pyrimidine nucleotides. This pathway map also shows the Entner-Doudoroff pathway where 6-P-gluconate is dehydrated and then cleaved into pyruvate and glyceraldehyde-3P.

## Formaldehyde assimilation, ribulose monophosphate pathway (module M00345, partly present)
(1) D-Ribulose 5-phosphate + Formaldehyde <=> D-arabino-Hex-3-ulose 6-phosphate. Reaction R05338. No gene is listed for this step.
(2) D-arabino-Hex-3-ulose 6-phosphate <=> D-Fructose 6-phosphate. Reaction R05339. No gene is listed for this step.
(3) D-Fructose 6-phosphate => D-Fructose 1,6-bisphosphate. ATP + D-Fructose 6-phosphate <=> ADP + D-Fructose 1,6-bisphosphate (R00756, EC 2.7.1.11). Catalysed by 6-phosphofructokinase 1: pfkA (MBSPM3_v1c3010).
(4) D-Fructose 1,6-bisphosphate <=> D-Glyceraldehyde 3-phosphate. D-Fructose 1,6-bisphosphate <=> Glycerone phosphate + D-Glyceraldehyde 3-phosphate (R01068, EC 4.1.2.13). Catalysed by fructose-bisphosphate aldolase, class II: fba (MBSPM3_v1c4160).

## Further reactions
- D-Fructose 6-phosphate <=> alpha-D-Glucose 6-phosphate. alpha-D-Glucose 6-phosphate <=> D-Fructose 6-phosphate (R13199, EC 5.3.1.9). Catalysed by glucose-6-phosphate isomerase: pgi (MBSPM3_v1c2990).
- alpha-D-Glucose 6-phosphate <=> beta-D-Glucose 6-phosphate (R02739, EC 5.3.1.9). Catalysed by glucose-6-phosphate isomerase: pgi.
- alpha-D-Glucose 6-phosphate <=> beta-D-Fructose 6-phosphate (R02740, EC 5.3.1.9). Catalysed by glucose-6-phosphate isomerase: pgi.

## Compounds on the reference map, across all species
Pyruvate; D-Glucose; D-Fructose 6-phosphate; D-Ribose 5-phosphate; D-Glyceraldehyde 3-phosphate; 5-Phospho-alpha-D-ribose 1-diphosphate; D-Ribose; 3-Phospho-D-glycerate; D-Glucono-1,5-lactone; D-Ribulose 5-phosphate; 2-Dehydro-3-deoxy-D-gluconate; beta-D-Glucose; D-Xylulose 5-phosphate; D-Gluconic acid; D-Glycerate; D-Erythrose 4-phosphate; 6-Phospho-D-gluconate; D-Fructose 1,6-bisphosphate; D-Glyceraldehyde; alpha-D-Ribose 1-phosphate; 2-Phospho-D-glycerate; alpha-D-Glucose 6-phosphate; 2-Deoxy-D-ribose 1-phosphate; 2-Deoxy-D-ribose 5-phosphate; D-Ribose 1,5-bisphosphate; beta-D-Glucose 6-phosphate; D-Ribulose 1,5-bisphosphate; 6-Phospho-2-dehydro-D-gluconate; D-Glucono-1,5-lactone 6-phosphate; Deoxyribose; Sedoheptulose; 2-Amino-2-deoxy-D-gluconate; 2-Dehydro-3-deoxy-6-phospho-D-gluconate; Sedoheptulose 7-phosphate; D-arabino-Hex-3-ulose 6-phosphate; 2-Keto-D-gluconic acid; D-Glucosaminate-6-phosphate

## Related pathways
- Glycolysis / Gluconeogenesis; Purine metabolism; Pyrimidine metabolism; Glyoxylate and dicarboxylate metabolism
